Organism: Rhizobium rosettiformans. Proteins placed by automatic annotation (unreviewed entries).

Sub-pathway: dUMP from dCTP (dUTP route)
Step 2 of 2: dUTP diphosphatase (EC 3.6.1.23). Genes: dut (HNR26_002222, A0A7W8HQ22)
  dUTP + H2O = dUMP + diphosphate + H(+) [RHEA:10248]

Pathway: dUMP biosynthesis (pyrimidine metabolism) in Rhizobium rosettiformans.
